Renal cell carcinoma - Neophocaena asiaeorientalis asiaeorientalis (Yangtze finless porpoise)
KEGG pathway nasi05211
Organism: Neophocaena asiaeorientalis asiaeorientalis (Yangtze finless porpoise) (Eukaryotes > Animals > Mammals > Artiodactyla)
Derived from the reference map by orthology, which does not show that the pathway is active here.
Class: Human Diseases > Cancer: specific types

[Interactions and regulation (reference wiring, genes placed by orthology)]
- EP300/CREBBP binds HIF1A/EPAS1.
- HIF1A/EPAS1 induces expression of SLC2A1, VEGFA, TGFB1/TGFB2/TGFB3, PDGFB and TGFA.
- EGLN3/EGLN1/EGLN2 activates HIF1A/EPAS1.
- ARNT/ARNT2 binds HIF1A/EPAS1.
- HGF activates MET.
- MET activates GAB1 by phosphorylation.
- MET activates GRB2.
- GRB2 activates SOS2/SOS1.
- GAB1 activates PIK3CD group (PIK3CD, PIK3CB, PIK3CA, PIK3R3, PIK3R1, PIK3R2), CRK/CRKL, PTPN11/112409948 [PTPN11] and GRB2.
- PTPN11/112409948 [PTPN11] acts indirectly on MAPK3/MAPK1.
- MAPK3/MAPK1 activates ETS1 and JUN by phosphorylation.
- CRK/CRKL activates RAPGEF1.
- RAPGEF1 activates RAP1A/RAP1B/112407608 [RAP1B].
- PIK3CD group acts indirectly on AKT3/AKT1/AKT2.
- AKT3/AKT1/AKT2 inhibits BAD.
- BRAF/RAF1/ARAF activates MAP2K1/MAP2K2 by phosphorylation.
- MAP2K1/MAP2K2 activates MAPK3/MAPK1 by phosphorylation.
- RAC1 activates PAK1 group (PAK1, PAK2, PAK3, PAK4, PAK5, PAK6).
- CDC42 activates PAK1 group.
- Fumarate inhibits EGLN3/EGLN1/EGLN2.

[Genes]
- PIK3CD (112402798): phosphatidylinositol 4,5-bisphosphate 3-kinase catalytic subunit delta isoform isoform X1 [K00922; EC 2.7.1.153]
- PIK3CB (112403325): phosphatidylinositol 4,5-bisphosphate 3-kinase catalytic subunit beta isoform [K00922; EC 2.7.1.153]
- PIK3CA (112406349): LOW QUALITY PROTEIN: phosphatidylinositol 4,5-bisphosphate 3-kinase catalytic subunit alpha isoform [K00922; EC 2.7.1.153]
- FH (112396687): fumarate hydratase, mitochondrial [K01679; EC 4.2.1.2]
- BAD (112402326): bcl2-associated agonist of cell death [K02158]
- PIK3R3 (112400438): phosphatidylinositol 3-kinase regulatory subunit gamma [K02649]
- PIK3R1 (112404930): phosphatidylinositol 3-kinase regulatory subunit alpha isoform X1 [K02649]
- PIK3R2 (112414874): phosphatidylinositol 3-kinase regulatory subunit beta [K02649]
- ETS1 (112396864): protein C-ets-1 isoform X1 [K02678]
- HRAS (112402519): GTPase HRas isoform X1 [K02833]
- SOS2 (112391586): son of sevenless homolog 2 isoform X1 [K03099]
- SOS1 (112405189): son of sevenless homolog 1 isoform X1 [K03099]
- RBX1 (112394651): E3 ubiquitin-protein ligase RBX1 [K03868; EC 2.3.2.32]
- CUL2 (112397947): cullin 2 [K03870]
- VHL (112412936): von Hippel-Lindau disease tumor supressor [K03871]
- ELOC (112413707): elongin-C [K03872]
- ELOB (112409500): elongin-B [K03873]
- RAP1A (112413011): ras-related protein Rap-1A isoform X1 [K04353]
- GRB2 (112410317): growth factor receptor-bound protein 2 [K04364]
- BRAF (112398096): serine/threonine-protein kinase B-raf isoform X1 [K04365; EC 2.7.11.1]
- RAF1 (112407243): RAF proto-oncogene serine/threonine-protein kinase isoform X1 [K04366; EC 2.7.11.1]
- MAP2K1 (112393112): dual specificity mitogen-activated protein kinase kinase 1 [K04368; EC 2.7.12.2]
- MAP2K2 (112400165): dual specificity mitogen-activated protein kinase kinase 2 [K04369; EC 2.7.12.2]
- MAPK3 (112399342): mitogen-activated protein kinase 3 [K04371; EC 2.7.11.24]
- MAPK1 (112412232): mitogen-activated protein kinase 1 [K04371; EC 2.7.11.24]
- RAC1 (112399896): ras-related C3 botulinum toxin substrate 1 [K04392]
- CDC42 (112414286): cell division control protein 42 homolog [K04393]
- PAK1 (112402658): serine/threonine-protein kinase PAK 1 isoform X1 [K04409; EC 2.7.11.1]
- PAK2 (112404283): serine/threonine-protein kinase PAK 2 [K04410; EC 2.7.11.1]
- CRK (112392998): adapter molecule crk isoform X1 [K04438]
- CRKL (112412224): crk-like protein [K04438]
- JUN (112407080): LOW QUALITY PROTEIN: transcription factor AP-1 [K04448]
- AKT3 (112405757): RAC-gamma serine/threonine-protein kinase isoform X1 [K04456; EC 2.7.11.1]
- AKT1 (112408453): RAC-alpha serine/threonine-protein kinase [K04456; EC 2.7.11.1]
- AKT2 (112415459): RAC-beta serine/threonine-protein kinase [K04456; EC 2.7.11.1]
- EP300 (112394621): histone acetyltransferase p300 [K04498; EC 2.3.1.48]
- CREBBP (112409521): CREB-binding protein [K04498; EC 2.3.1.48]
- MET (112408223): hepatocyte growth factor receptor isoform X1 [K05099; EC 2.7.10.1]
- VEGFA (112413893): vascular endothelial growth factor A [K05448]
- HGF (112404733): hepatocyte growth factor isoform X1 [K05460]
- PAK3 (112411416): serine/threonine-protein kinase PAK 3 [K05733; EC 2.7.11.1]
- PAK4 (112415644): serine/threonine-protein kinase PAK 4 [K05734; EC 2.7.11.1]
- PAK6 (112391204): serine/threonine-protein kinase PAK 6 [K05735; EC 2.7.11.1]
- PAK5 (112412521): serine/threonine-protein kinase PAK 5 [K05736; EC 2.7.11.1]
- RAPGEF1 (112411538): rap guanine nucleotide exchange factor 1 [K06277]
- CDKN1A (112414074): cyclin-dependent kinase inhibitor 1 [K06625]
- PTPN11 (112397307): tyrosine-protein phosphatase non-receptor type 11 isoform X1 [K07293; EC 3.1.3.48]
- 112409948: tyrosine-protein phosphatase non-receptor type 11-like isoform X1 [K07293; EC 3.1.3.48]
- SLC2A1 (112399527): solute carrier family 2, facilitated glucose transporter member 1 [K07299]
- KRAS (112391643): GTPase KRas isoform X1 [K07827]
- NRAS (112413065): GTPase NRas [K07828]
- RAP1B (112393952): LOW QUALITY PROTEIN: ras-related protein Rap-1b [K07836]
- 112407608: ras-related protein Rap-1b-like [K07836]
- HIF1A (112401826): hypoxia-inducible factor 1-alpha [K08268]
- TGFA (112407200): protransforming growth factor alpha isoform X1 [K08774]
- ARAF (112402589): serine/threonine-protein kinase A-Raf isoform X1 [K08845; EC 2.7.11.1]
- EPAS1 (112405266): endothelial PAS domain-containing protein 1 isoform X1 [K09095]
- ARNT (112411615): aryl hydrocarbon receptor nuclear translocator isoform X1 [K09097]
- TFE3 (112416015): transcription factor E3 isoform X1 [K09105]
- EGLN3 (112397732): hypoxia-inducible factor prolyl hydroxylase [K09592; EC 1.14.11.29]
- EGLN1 (112413597): hypoxia-inducible factor prolyl hydroxylase [K09592; EC 1.14.11.29]
- EGLN2 (112415250): hypoxia-inducible factor prolyl hydroxylase [K09592; EC 1.14.11.29]
- GAB1 (112393782): GRB2-associated-binding protein 1 isoform X1 [K09593]
- FLCN (112404365): folliculin [K09594]
- PRCC (112401693): proline-rich protein PRCC [K13105]
- TGFB1 (112415266): transforming growth factor beta-1 isoform X1 [K13375]
- TGFB2 (112395811): transforming growth factor beta-2 isoform X1 [K13376]
- TGFB3 (112394874): transforming growth factor beta-3 [K13377]
- ARNT2 (112398307): aryl hydrocarbon receptor nuclear translocator 2 isoform X1 [K15589]
- PDGFB (112410849): platelet-derived growth factor subunit B [K17386]
